EMBL GEMs Kocuria flava HO 9041: Anaplerotic Reactions
Organism: Kocuria flava HO 9041
8 reactions and 9 genes.
The model file names no subsystems; reactions are grouped by the subsystem or pathway that their identifiers have in BiGG, VMH, KEGG or MetaCyc, so a group may be only a fragment of its pathway.

1. Isocitrate lyase, EC 4.1.3.1
   Isocitrate => Glyoxylate + Succinate  (cytosol)
   Genes: WP_058859976.1

2. Malate synthase, EC 2.3.3.9
   Acetyl-CoA + Glyoxylate + H2O => Coenzyme A + H+ + L-Malate  (cytosol)
   Genes: WP_058857917.1

3. Malic enzyme (NAD), EC 1.1.1.39
   L-Malate + Nicotinamide adenine dinucleotide => CO2 + Nicotinamide adenine dinucleotide - reduced + Pyruvate  (cytosol)
   Genes: WP_058857530.1

4. Malic enzyme (NADP), EC 1.1.1.40
   L-Malate + Nicotinamide adenine dinucleotide phosphate => CO2 + Nicotinamide adenine dinucleotide phosphate - reduced + Pyruvate  (cytosol)
   Genes: WP_058857530.1 or WP_058857918.1

5. Inorganic diphosphatase, EC 3.6.1.1
   H2O + Diphosphate => H+ + 2 Phosphate  (cytosol)
   Genes: WP_058858090.1 or WP_058858256.1 or WP_083529300.1

6. Inorganic triphosphatase, EC 3.6.1.25
   H2O + Inorganic triphosphate => H+ + Phosphate + Diphosphate  (cytosol)
   Genes: WP_058858256.1

7. Phosphoenolpyruvate carboxylase, EC 4.1.1.31
   CO2 + H2O + Phosphoenolpyruvate => H+ + Oxaloacetate + Phosphate  (cytosol)
   Genes: WP_058857375.1

8. Phosphoenolpyruvate carboxykinase, EC 4.1.1.49
   ATP + Oxaloacetate => ADP + CO2 + Phosphoenolpyruvate  (cytosol)
   Genes: WP_058857166.1

Genes: WP_058859976.1, WP_058857917.1, WP_058857530.1, WP_058857918.1, WP_058858090.1, WP_058858256.1, WP_083529300.1, WP_058857375.1, WP_058857166.1